A KEGG organism pathway
Organism: Ralstonia pickettii DTP0602 (Prokaryotes > Bacteria > Betaproteobacteria > Ralstonia)
Genes are placed on KEGG's reference pathway by orthology. The organism may not use every step.

Reactions:
Phthalate => cis-4,5-Dihydroxycyclohexa-1(6),2-diene-1,2-dicarboxylate. Phthalate + Oxygen + NADH + H+ <=> cis-4,5-Dihydroxycyclohexa-1(6),2-diene-1,2-dicarboxylate + NAD+ (R03630, EC 1.14.12.7). Catalysed by phthalate 4,5-dioxygenase: N234_12835.
3,4-Dihydroxybenzoate => 3-Carboxy-cis,cis-muconate. 3,4-Dihydroxybenzoate + Oxygen <=> 3-Carboxy-cis,cis-muconate (R01631, EC 1.13.11.3). Catalysed by protocatechuate 3,4-dioxygenase, alpha subunit: N234_32975; protocatechuate 3,4-dioxygenase, beta subunit: N234_32980.
3,4-Dihydroxybenzoate => 4-Carboxy-2-hydroxymuconate semialdehyde. 3,4-Dihydroxybenzoate + Oxygen <=> 4-Carboxy-2-hydroxymuconate semialdehyde (R01632, EC 1.13.11.8). Catalysed by protocatechuate 4,5-dioxygenase, beta chain: N234_29205.
Fluorene => Fluoren-9-ol. Fluorene + Oxygen + NADH + H+ <=> Fluoren-9-ol + NAD+ + H2O (R05422, EC 1.14.12.12, 1.14.12.-). Catalysed by naphthalene 1,2-dioxygenase ferredoxin component: N234_28715; naphthalene 1,2-dioxygenase ferredoxin reductase component: N234_28700.
Fluorene => (+)-(3S,4R)-cis-3,4-Dihydroxy-3,4-dihydrofluorene. Fluorene + Oxygen + NADH + H+ <=> (+)-(3S,4R)-cis-3,4-Dihydroxy-3,4-dihydrofluorene + NAD+ (R05423, EC 1.14.12.12). Catalysed by naphthalene 1,2-dioxygenase ferredoxin component: N234_28715; naphthalene 1,2-dioxygenase ferredoxin reductase component: N234_28700.
Anthracene => Anthracene-cis-1,2-dihydrodiol. Anthracene + Oxygen + NADH + H+ <=> Anthracene-cis-1,2-dihydrodiol + NAD+ (R07704, EC 1.14.12.12). Catalysed by naphthalene 1,2-dioxygenase ferredoxin component: N234_28715; naphthalene 1,2-dioxygenase ferredoxin reductase component: N234_28700.
Benzo[a]pyrene => Benzo[a]pyrene-cis-9,10-dihydrodiol. Benzo[a]pyrene + Oxygen + NADH + H+ <=> Benzo[a]pyrene-cis-9,10-dihydrodiol + NAD+ (R09159, EC 1.14.12.12). Catalysed by naphthalene 1,2-dioxygenase ferredoxin component: N234_28715; naphthalene 1,2-dioxygenase ferredoxin reductase component: N234_28700.

Name of this pathway: Polycyclic aromatic hydrocarbon degradation - Ralstonia pickettii DTP0602
KEGG pathway rpj00624
Class: Metabolism > Xenobiotics biodegradation and metabolism
